MapMan bin: External stimuli response > light > red/far red light
Species: Punica granatum
Database: MapMan bin assignment (PLAZA 5.0)
Identifier: 26.1.1
Parent bin: External stimuli response > light
Child terms with annotated genes: External stimuli response > light > red/far red light > phytochrome photoreceptor (PHY) (3); External stimuli response > light > red/far red light > PHY-A translocation regulator (FHY1/FHL) (2); External stimuli response > light > red/far red light > substrate adaptor module of CUL4-DDB1 ubiquitin ligase complex (3); External stimuli response > light > red/far red light > substrate adaptor of  phytochrome signalling SCF ubiquitin ligase (EID1) (1); External stimuli response > light > red/far red light > substrate adaptor of phytochrome signalling SCF ubiquitin ligase (AFR) (2); External stimuli response > light > red/far red light > transcriptional regulator (FRS) (2); External stimuli response > light > red/far red light > transcriptional regulator (PIF) (4); External stimuli response > light > red/far red light > phytochrome-mediated agravitropism (3)

External stimuli response > light > red/far red light > phytochrome photoreceptor (PHY) (3):
PGR044G0307 PGR031G2588 PGR004G1575

External stimuli response > light > red/far red light > PHY-A translocation regulator (FHY1/FHL) (2):
PGR004G1606, PGR031G1528

External stimuli response > light > red/far red light > substrate adaptor module of CUL4-DDB1 ubiquitin ligase complex (3):
PGR083G0059, PGR142G3017, PGR031G2212

External stimuli response > light > red/far red light > substrate adaptor of  phytochrome signalling SCF ubiquitin ligase (EID1) (1):
- PGR119G1100

External stimuli response > light > red/far red light > substrate adaptor of phytochrome signalling SCF ubiquitin ligase (AFR) (2):
PGR042G2716 PGR044G0476

External stimuli response > light > red/far red light > transcriptional regulator (FRS) (2):
- PGR031G1614
- PGR031G2293

External stimuli response > light > red/far red light > transcriptional regulator (PIF) (4):
- PGR042G1873
- PGR044G1939
- PGR083G1143
- PGR031G0109

External stimuli response > light > red/far red light > phytochrome-mediated agravitropism (3):
- PGR091G0003
- PGR102G1863
- PGR119G0859
